A KEGG organism pathway
Organism: Sulfurihydrogenibium sp. YO3AOP1 (Prokaryotes > Bacteria > Aquificota > Sulfurihydrogenibium)
The steps and any description are KEGG's general ones. This genome's genes are matched to them by orthology.

[Reaction sequence 1 (genes listed for only part of it)]
Step 1: D-Glyceraldehyde 3-phosphate + Pyruvate <=> 1-Deoxy-D-xylulose 5-phosphate. Pyruvate + D-Glyceraldehyde 3-phosphate <=> 1-Deoxy-D-xylulose 5-phosphate + CO2 (R05636, EC 2.2.1.7). Catalysed by 1-deoxy-D-xylulose-5-phosphate synthase: SYO3AOP1_0652.
Step 2: 1-Deoxy-D-xylulose 5-phosphate => 2-C-Methyl-D-erythritol 4-phosphate. 2-C-Methyl-D-erythritol 4-phosphate + NADP+ <=> 1-Deoxy-D-xylulose 5-phosphate + NADPH + H+ (R05688, EC 1.1.1.267). Catalysed by 1-deoxy-D-xylulose-5-phosphate reductoisomerase: SYO3AOP1_0479.
Step 3: 2-C-Methyl-D-erythritol 4-phosphate => 4-(Cytidine 5'-diphospho)-2-C-methyl-D-erythritol. 2-C-Methyl-D-erythritol 4-phosphate + CTP <=> 4-(Cytidine 5'-diphospho)-2-C-methyl-D-erythritol + Diphosphate (R05633, EC 2.7.7.60). Catalysed by 2-C-methyl-D-erythritol 4-phosphate cytidylyltransferase: SYO3AOP1_0708.
Step 4: 4-(Cytidine 5'-diphospho)-2-C-methyl-D-erythritol => 2-Phospho-4-(cytidine 5'-diphospho)-2-C-methyl-D-erythritol. 4-(Cytidine 5'-diphospho)-2-C-methyl-D-erythritol + ATP <=> 2-Phospho-4-(cytidine 5'-diphospho)-2-C-methyl-D-erythritol + ADP (R05634, EC 2.7.1.148). Catalysed by 4-diphosphocytidyl-2-C-methyl-D-erythritol kinase: SYO3AOP1_0238.
Step 5: 2-Phospho-4-(cytidine 5'-diphospho)-2-C-methyl-D-erythritol => 2-C-Methyl-D-erythritol 2,4-cyclodiphosphate. 2-Phospho-4-(cytidine 5'-diphospho)-2-C-methyl-D-erythritol <=> 2-C-Methyl-D-erythritol 2,4-cyclodiphosphate + CMP (R05637, EC 4.6.1.12). Catalysed by 2-C-methyl-D-erythritol 2,4-cyclodiphosphate synthase: SYO3AOP1_1107.
Step 6: 2-C-Methyl-D-erythritol 2,4-cyclodiphosphate => 1-Hydroxy-2-methyl-2-butenyl 4-diphosphate. 2-C-Methyl-D-erythritol 2,4-cyclodiphosphate + 2 Reduced ferredoxin <=> 1-Hydroxy-2-methyl-2-butenyl 4-diphosphate + H2O + 2 Oxidized ferredoxin (R08689, EC 1.17.7.1). Catalysed by (E)-4-hydroxy-3-methylbut-2-enyl-diphosphate synthase: SYO3AOP1_0412. Alternatively: 1-Hydroxy-2-methyl-2-butenyl 4-diphosphate + H2O + Oxidized flavodoxin <=> 2-C-Methyl-D-erythritol 2,4-cyclodiphosphate + Reduced flavodoxin (R10859, EC 1.17.7.3). Catalysed by (E)-4-hydroxy-3-methylbut-2-enyl-diphosphate synthase: SYO3AOP1_0412.
Step 7: 1-Hydroxy-2-methyl-2-butenyl 4-diphosphate => Isopentenyl diphosphate. 1-Hydroxy-2-methyl-2-butenyl 4-diphosphate + 2 Reduced ferredoxin + 2 H+ <=> Isopentenyl diphosphate + 2 Oxidized ferredoxin + H2O (R05884, EC 1.17.7.4). Catalysed by 4-hydroxy-3-methylbut-2-en-1-yl diphosphate reductase: SYO3AOP1_1148.
Step 8: Isopentenyl diphosphate <=> Dimethylallyl diphosphate. Reaction R01123. No gene is listed for this step.

[Reaction sequence 2]
Step 1: Dimethylallyl diphosphate + Isopentenyl diphosphate => Geranyl diphosphate. Dimethylallyl diphosphate + Isopentenyl diphosphate <=> Diphosphate + Geranyl diphosphate (R01658, EC 2.5.1.1). Catalysed by geranylgeranyl diphosphate synthase, type II: SYO3AOP1_0841.
Step 2: Geranyl diphosphate + Isopentenyl diphosphate => trans,trans-Farnesyl diphosphate. Geranyl diphosphate + Isopentenyl diphosphate <=> Diphosphate + trans,trans-Farnesyl diphosphate (R02003, EC 2.5.1.10). Catalysed by geranylgeranyl diphosphate synthase, type II: SYO3AOP1_0841.
Step 3: trans,trans-Farnesyl diphosphate + Isopentenyl diphosphate => Geranylgeranyl diphosphate. trans,trans-Farnesyl diphosphate + Isopentenyl diphosphate <=> Diphosphate + Geranylgeranyl diphosphate (R02061, EC 2.5.1.29). Catalysed by geranylgeranyl diphosphate synthase, type II: SYO3AOP1_0841.

[Further reactions]
trans-Anhydromevalonate 5-phosphate => Isopentenyl phosphate. trans-Anhydromevalonate 5-phosphate <=> Isopentenyl phosphate + CO2 (R12895, EC 4.1.1.126). Catalysed by flavin prenyltransferase: SYO3AOP1_1190.
1-Hydroxy-2-methyl-2-butenyl 4-diphosphate => Dimethylallyl diphosphate. Dimethylallyl diphosphate + 2 Oxidized ferredoxin + H2O <=> 1-Hydroxy-2-methyl-2-butenyl 4-diphosphate + 2 Reduced ferredoxin + 2 H+ (R08210, EC 1.17.7.4). Catalysed by 4-hydroxy-3-methylbut-2-en-1-yl diphosphate reductase: SYO3AOP1_1148.
trans,trans-Farnesyl diphosphate => di-trans,poly-cis-Undecaprenyl diphosphate. trans,trans-Farnesyl diphosphate + 8 Isopentenyl diphosphate <=> di-trans,poly-cis-Undecaprenyl diphosphate + 8 Diphosphate (R06447, EC 2.5.1.31). Catalysed by undecaprenyl diphosphate synthase: SYO3AOP1_0640.
trans,trans-Farnesyl diphosphate => all-trans-Octaprenyl diphosphate. trans,trans-Farnesyl diphosphate + 5 Isopentenyl diphosphate <=> all-trans-Octaprenyl diphosphate + 5 Diphosphate (R09248, EC 2.5.1.90). Catalysed by octaprenyl-diphosphate synthase: SYO3AOP1_0409.

Name of this pathway: Terpenoid backbone biosynthesis - Sulfurihydrogenibium sp. YO3AOP1
KEGG pathway sul00900
Class: Metabolism > Metabolism of terpenoids and polyketides
